Organism: Lotus japonicus
Source: MapMan bin assignment (PLAZA 5.0)

Genes assigned to this bin (11):
Lj5g0012640, Lj1g0012524, Lj2g0010060, Lj2g0024456, Lj2g0019584, Lj5g0015283, Lj3g0021864, Lj2g0024411, Lj4g0020875, Lj1g0012740, Lj4g0011683

MapMan bin: Protein homeostasis > proteolysis > cysteine-type peptidase activities > C97-class peptidase (PPPDE)
Identifier: 19.4.1.7
Parent bin: Protein homeostasis > proteolysis > cysteine-type peptidase activities
